Organism: Mycobacterium simulans. Proteins placed by automatic annotation (unreviewed entries).

Member: glutamate--cysteine ligase (EC 6.3.2.2). Genes: egtA (MSIMFB_05312, A0A7Z7IRC5)
  L-cysteine + L-glutamate + ATP = gamma-L-glutamyl-L-cysteine + ADP + phosphate + H(+) [RHEA:13285]
Member: L-histidine N(alpha)-methyltransferase (EC 2.1.1.44). Genes: egtD (MSIMFB_05309, A0A7Z7ISM4)
  L-histidine + 3 S-adenosyl-L-methionine = hercynine + 3 S-adenosyl-L-homocysteine + 3 H(+) [RHEA:38471]
Member: gamma-glutamyl hercynylcysteine S-oxide synthase (EC 1.14.99.50). Genes: egtB (MSIMFB_05311, A0A7Z7ISA4)
  gamma-L-glutamyl-L-cysteine + hercynine + O2 = gamma-L-glutamyl-hercynylcysteine S-oxide + H2O [RHEA:42672]
Member: gamma-glutamyl hercynylcysteine S-oxide hydrolase (EC 3.5.1.118). Genes: egtC_2 (MSIMFB_05310, A0A7Z7ISP5)
  gamma-L-glutamyl-hercynylcysteine S-oxide + H2O = S-(hercyn-2-yl)-L-cysteine S-oxide + L-glutamate [RHEA:42684]
Member: hercynylcysteine S-oxide lyase (EC 4.4.1.36). Genes: egtE (MSIMFB_05308, A0A7Z7IQ81)
  S-(hercyn-2-yl)-L-cysteine S-oxide + AH2 + H(+) = ergothioneine + pyruvate + A + NH4(+) [RHEA:42688]

Pathway: ergothioneine biosynthesis (amino-acid biosynthesis) in Mycobacterium simulans.
